# Vesicle trafficking > post-Golgi trafficking > clathrin coated vesicle (CCV) machinery > TPLATE cargo co-adaptor complex > component TASH3

Organism: Daucus carota
Source: MapMan bin assignment (PLAZA 5.0)

Genes assigned to this bin (1):
- DCAR_020453

Identifier: 22.3.1.7.5
Parent bin: Vesicle trafficking > post-Golgi trafficking > clathrin coated vesicle (CCV) machinery > TPLATE cargo co-adaptor complex
